MapMan bin: Cell cycle organisation > mitosis and meiosis > chromatin condensation > condensin I complex > component CAP-G
Species: Gossypium hirsutum
Database: MapMan bin assignment (PLAZA 5.0)
Identifier: 13.3.1.2.2
Parent bin: Cell cycle organisation > mitosis and meiosis > chromatin condensation > condensin I complex

Genes assigned to this bin (4):
Gohir.A11G168700 Gohir.D04G112220 Gohir.D09G013833 Gohir.D11G174900
